Organism: Segniliparus rotundus DSM 44985, genome GCF_000092825.1 (Actinomycetota); 10 of 11 orthologous groups of one pathway present.

- IlvA, Threonine deaminase (COG1171; EC 4.3.1.19): SROT_RS05675 (WP_049773299.1, 456 aa), SROT_RS08275 (WP_013138567.1, 403 aa)
- IlvB, Acetolactate synthase large subunit (COG0028; EC 2.2.1.6): SROT_RS08305 (WP_013138573.1, 578 aa), SROT_RS10060 (WP_049773343.1, 617 aa)
- IlvH, Acetolactate synthase small subunit (COG0440; EC 2.2.1.6): SROT_RS10055 (WP_013138922.1, 176 aa)
- IlvC, Ketol-acid reductoisomerase (COG0059; EC 1.1.1.86): SROT_RS10050 (WP_013138921.1, 342 aa)
- IlvD, Dihydroxyacid dehydratase (COG0129; EC 4.2.1.9): SROT_RS05730 (WP_013138070.1, 615 aa)
- LeuA, Isopropylmalate synthase (COG0119; EC 2.3.3.13): SROT_RS13230 (WP_013139526.1, 602 aa)
- LeuC, 3-isopropylmalate dehydratase large subunit (COG0065; EC 4.2.1.33): SROT_RS06995 (WP_013138315.1, 468 aa)
- LeuD, 3-isopropylmalate dehydratase small subunit (COG0066; EC 4.2.1.33): SROT_RS07000 (WP_013138316.1, 196 aa)
- IlvE, Branched-chain amino acid aminotransferase (COG0115; EC 2.6.1.42): SROT_RS05270 (WP_013137980.1, 370 aa), SROT_RS15290 (WP_013139927.1, 285 aa)
- AspB, Alanine aminotransferase (COG0436; EC 2.6.1.2): SROT_RS04230 (WP_013137773.1, 378 aa), SROT_RS06150 (WP_041406995.1, 417 aa), SROT_RS14425 (WP_013139756.1, 403 aa)
Not found in this genome: TyrB (COG1448)

Pathway or system: Isoleucine, leucine, valine biosynthesis.
